MapMan bin: Vesicle trafficking > post-Golgi trafficking > target membrane fusion > membrane fusion complexes > Qbc-type SNARE components
Species: Brassica napus
Database: MapMan bin assignment (PLAZA 5.0)
Identifier: 22.3.5.1.3
Parent bin: Vesicle trafficking > post-Golgi trafficking > target membrane fusion > membrane fusion complexes
Child terms with annotated genes: Vesicle trafficking > post-Golgi trafficking > target membrane fusion > membrane fusion complexes > Qbc-type SNARE components > SNAP25-group component (17)

Vesicle trafficking > post-Golgi trafficking > target membrane fusion > membrane fusion complexes > Qbc-type SNARE components > SNAP25-group component (17):
- A02p41500
- A03p03500
- A03p46840
- A08p28060
- A09p51450
- A09p62630
- A09p67390
- A10p28680
- C02p28540
- C02p61430
- C03p03940
- C07p16720
- C07p44890
- C07p52020
- C08p30010
- C08p46190
- C09p68990
